Glutathione metabolism - Castor canadensis (American beaver)
KEGG pathway ccan00480
Organism: Castor canadensis (American beaver) (Eukaryotes > Animals > Mammals > Rodents)
Projected from a reference pathway through KEGG orthologs, so not all of it need apply to this organism.
Class: Metabolism > Metabolism of other amino acids

[Glutathione biosynthesis, glutamate => glutathione (module M00118, complete in this genome)]
1) L-Glutamate => gamma-L-Glutamyl-L-cysteine. ATP + L-Glutamate + L-Cysteine <=> ADP + Orthophosphate + gamma-L-Glutamyl-L-cysteine (R00894, EC 6.3.2.2). Catalysed by glutamate---cysteine ligase catalytic subunit: Gclc (109699974); glutamate---cysteine ligase regulatory subunit: Gclm (109679196), Gclm (109691687).
2) gamma-L-Glutamyl-L-cysteine => Glutathione. ATP + gamma-L-Glutamyl-L-cysteine + Glycine <=> ADP + Orthophosphate + Glutathione (R00497, EC 6.3.2.3). Catalysed by glutathione synthase: Gss (109695340).

[Further reactions]
gamma-L-Glutamyl-L-cysteine => L-Cysteine + 5-Oxoproline. gamma-L-Glutamyl-L-cysteine <=> 5-Oxoproline + L-Cysteine (R02743, EC 4.3.2.9). Catalysed by gamma-glutamylcyclotransferase: Ggct (109701127).
5-Oxoproline => L-Glutamate. ATP + 5-Oxoproline + 2 H2O <=> ADP + Orthophosphate + L-Glutamate (R00251, EC 3.5.2.9). Catalysed by 5-oxoprolinase (ATP-hydrolysing): Oplah (109690800).
NADPH + Glutathione disulfide => NADP+ + Glutathione. 2 Glutathione + NADP+ <=> Glutathione disulfide + NADPH + H+ (R00115, EC 1.8.1.7). Catalysed by glutathione reductase (NADPH): Gsr (109692166).
Glutathione => Glutathione disulfide. Hydrogen peroxide + 2 Glutathione <=> Glutathione disulfide + 2 H2O (R00274, EC 1.11.1.9). Catalysed by glutathione peroxidase: 109689527, Gpx7 (109689528), Gpx2 (109691134), Gpx3 (109694344), Gpx6 (109694839), Gpx5 (109694840), Gpx1 (109697843).
Glutathione => Cys-Gly + L-Glutamate. Glutathione + H2O <=> Cys-Gly + L-Glutamate (R00494, EC 3.4.19.13). Catalysed by gamma-glutamyltranspeptidase / glutathione hydrolase: Ggt6 (109686249), Ggt7 (109695330); gamma-glutamyltranspeptidase / glutathione hydrolase / leukotriene-C4 hydrolase: Ggt1 (109690511), Ggt5 (109690512).
Cys-Gly => Glycine + L-Cysteine. Cys-Gly + H2O <=> L-Cysteine + Glycine (R00899, EC 3.4.11.1, 3.4.11.2). Catalysed by aminopeptidase N: Anpep (109697521); cytosol aminopeptidase: Lap3 (109690681).
Glutathione + L-Amino acid => (5-L-Glutamyl)-L-amino acid + Cys-Gly. Glutathione + L-Amino acid <=> Cys-Gly + (5-L-Glutamyl)-L-amino acid (R01262, EC 2.3.2.2). Catalysed by gamma-glutamyltranspeptidase / glutathione hydrolase: Ggt6, Ggt7; gamma-glutamyltranspeptidase / glutathione hydrolase / leukotriene-C4 hydrolase: Ggt1, Ggt5.
(5-L-Glutamyl)-L-amino acid <=> 5-Oxoproline + L-Amino acid (R03749, EC 4.3.2.9). Catalysed by gamma-glutamylcyclotransferase: Ggct.
Glutathione => Glutathione disulfide. Insulin + 2 Glutathione <=> Reduced insulin + Glutathione disulfide (R02824, EC 1.8.4.2). Catalysed by protein-disulfide reductase (glutathione): Txndc12 (109698160).
Glutathione => Glutathione disulfide. Lipid hydroperoxide + 2 Glutathione <=> Lipid + Glutathione disulfide + 2 H2O (R03167, EC 1.11.1.12). Catalysed by phospholipid-hydroperoxide glutathione peroxidase: Gpx4 (109681876).
RX + Glutathione => R-S-Glutathione. RX + Glutathione <=> Halide + R-S-Glutathione (R03522, EC 2.5.1.18). Catalysed by glutathione S-transferase: Gstt4 (109678317), 109678318, 109685104, 109688834, 109688840, Mgst2 (109691463), Mgst3 (109693623), Gstm3 (109694800), 109694807, 109694808, 109694809, 109695346, 109695349, 109695350, 109696839, 109696840, 109696841, 109696843, 109696844, 109697299, Gsto2 (109697300), Mgst1 (109697782), 109699627, 109699630, 109699631; glutathione S-transferase kappa 1: Gstk1 (109697481); glutathione S-transferase P: Gstp1 (109692070); glutathione transferase: Lancl1 (109699652).
R-S-Glutathione => R-S-Cysteinylglycine + L-Glutamate. R-S-Glutathione + H2O <=> R-S-Cysteinylglycine + L-Glutamate (R03916, EC 2.3.2.2). Catalysed by gamma-glutamyltranspeptidase / glutathione hydrolase: Ggt6, Ggt7; gamma-glutamyltranspeptidase / glutathione hydrolase / leukotriene-C4 hydrolase: Ggt1, Ggt5.
R-S-Cysteinylglycine => S-Substituted L-cysteine + Glycine. R-S-Cysteinylglycine + H2O <=> S-Substituted L-cysteine + Glycine (R04951, EC 3.4.11.1, 3.4.11.2). Catalysed by aminopeptidase N: Anpep; cytosol aminopeptidase: Lap3.
S-Substituted L-cysteine + Acetyl-CoA => S-Substituted N-acetyl-L-cysteine. Acetyl-CoA + S-Substituted L-cysteine <=> CoA + S-Substituted N-acetyl-L-cysteine (R04950, EC 2.3.1.80). Catalysed by N-acetyltransferase 8: 109679392, 109679393, 109692614, 109699979, 109702888, 109702890, Nat8 (109702891).
Glutathione => Glutathione disulfide. Protein dithiol + Glutathione disulfide <=> Protein disulfide + 2 Glutathione (R03915, EC 1.8.4.2). Catalysed by protein-disulfide reductase (glutathione): Txndc12.
Glutathione <=> Cys-Gly + 5-Oxoproline (R11861, EC 4.3.2.7). Catalysed by glutathione-specific gamma-glutamylcyclotransferase: Chac2 (109689636), Chac1 (109694226).
Glutathione => Glutathione disulfide. 2 Glutathione + ROOH <=> Glutathione disulfide + H2O + ROH (R12578, EC 1.11.1.27). Catalysed by peroxiredoxin 6: Prdx6 (109698821).
Spermidine => Spermine. S-Adenosylmethioninamine + Spermidine <=> 5'-Methylthioadenosine + Spermine (R02869, EC 2.5.1.22). Catalysed by spermine synthase: Sms (109685258), Sms (109685259).
Tryparedoxin => Tryparedoxin disulfide. 2'-Deoxyribonucleoside diphosphate + Tryparedoxin disulfide + H2O <=> Ribonucleoside diphosphate + Tryparedoxin (R08363, EC 1.17.4.1). Catalysed by ribonucleoside-diphosphate reductase subunit M1: Rrm1 (109681933); ribonucleoside-diphosphate reductase subunit M2: Rrm2b (109695860), Rrm2 (109695921).
Trypanothione => Trypanothione disulfide. 2'-Deoxyribonucleoside diphosphate + Trypanothione disulfide + H2O <=> Ribonucleoside diphosphate + Trypanothione (R08364, EC 1.17.4.1). Catalysed by ribonucleoside-diphosphate reductase subunit M1: Rrm1; ribonucleoside-diphosphate reductase subunit M2: Rrm2b, Rrm2.
NADP+ => NADPH. Isocitrate + NADP+ <=> 2-Oxoglutarate + CO2 + NADPH + H+ (R00267, EC 1.1.1.42). Catalysed by isocitrate dehydrogenase: Idh2 (109695068), Idh1 (109698567).
NADP+ => NADPH. 6-Phospho-D-gluconate + NADP+ <=> D-Ribulose 5-phosphate + CO2 + NADPH + H+ (R01528, EC 1.1.1.44). Catalysed by 6-phosphogluconate dehydrogenase: Pgd (109700794).
NADP+ => NADPH. beta-D-Glucose 6-phosphate + NADP+ <=> D-Glucono-1,5-lactone 6-phosphate + NADPH + H+ (R02736, EC 1.1.1.363, 1.1.1.49). Catalysed by glucose-6-phosphate 1-dehydrogenase: G6pd (109691918).
L-Ornithine => Putrescine. L-Ornithine <=> Putrescine + CO2 (R00670, EC 4.1.1.17). Catalysed by ornithine decarboxylase: 109685956, Odc1 (109691695).
Putrescine => Spermidine. S-Adenosylmethioninamine + Putrescine <=> 5'-Methylthioadenosine + Spermidine (R01920, EC 2.5.1.16). Catalysed by spermidine synthase: Srm (109689660).
Cadaverine => Aminopropylcadaverine. S-Adenosylmethioninamine + Cadaverine <=> 5'-Methylthioadenosine + Aminopropylcadaverine (R08359, EC 2.5.1.16). Catalysed by spermidine synthase: Srm.

[Modules complete in this genome]
Glutathione biosynthesis, glutamate => glutathione (M00118)
